Pathway: Vitamin B6 metabolism - Yamadazyma tenuis
KEGG pathway cten00750
Organism: Yamadazyma tenuis (Eukaryotes > Fungi > Ascomycetes > Pichiomycetes)
Genes are placed on KEGG's reference pathway by orthology. The organism may not use every step.
Class: Metabolism > Metabolism of cofactors and vitamins

[Reactions]
2-Oxo-3-hydroxy-4-phosphobutanoate <=> O-Phospho-4-hydroxy-L-threonine. O-Phospho-4-hydroxy-L-threonine + 2-Oxoglutarate <=> 2-Oxo-3-hydroxy-4-phosphobutanoate + L-Glutamate (R05085, EC 2.6.1.52). Catalysed by phosphoserine aminotransferase: CANTEDRAFT_116001.
Pyridoxine phosphate => Pyridoxal phosphate. Pyridoxine phosphate + Oxygen <=> Hydrogen peroxide + Pyridoxal phosphate (R00278, EC 1.4.3.5). Catalysed by pyridoxamine 5'-phosphate oxidase: CANTEDRAFT_99913, CANTEDRAFT_127833.
D-Ribose 5-phosphate + D-Glyceraldehyde 3-phosphate + L-Glutamine => Pyridoxal phosphate. D-Ribose 5-phosphate + D-Glyceraldehyde 3-phosphate + L-Glutamine <=> Pyridoxal phosphate + L-Glutamate + 3 H2O + Orthophosphate (R10089, EC 4.3.3.6). Catalysed by pyridoxal 5'-phosphate synthase pdxS subunit: CANTEDRAFT_113445; pyridoxal 5'-phosphate synthase pdxT subunit: CANTEDRAFT_113447.
O-Phospho-4-hydroxy-L-threonine => 4-Hydroxy-L-threonine. O-Phospho-4-hydroxy-L-threonine + H2O <=> 4-Hydroxy-L-threonine + Orthophosphate (R05086, EC 4.2.3.1). Catalysed by threonine synthase: CANTEDRAFT_114716.
Pyridoxine <=> Pyridoxal. Pyridoxine + NADP+ <=> Pyridoxal + NADPH + H+ (R01708, EC 1.1.1.65). Catalysed by pyridoxine 4-dehydrogenase: CANTEDRAFT_112068, CANTEDRAFT_115166, CANTEDRAFT_119926, CANTEDRAFT_126168.
Pyridoxal => Pyridoxal phosphate. ATP + Pyridoxal <=> ADP + Pyridoxal phosphate (R00174, EC 2.7.1.35). Catalysed by pyridoxine kinase: CANTEDRAFT_115703, CANTEDRAFT_101853.
Pyridoxine <=> Pyridoxal. Pyridoxine + Oxygen <=> Pyridoxal + Hydrogen peroxide (R01711, EC 1.4.3.5). Catalysed by pyridoxamine 5'-phosphate oxidase: CANTEDRAFT_99913, CANTEDRAFT_127833.
Pyridoxine => Pyridoxine phosphate. ATP + Pyridoxine <=> ADP + Pyridoxine phosphate (R01909, EC 2.7.1.35). Catalysed by pyridoxine kinase: CANTEDRAFT_115703, CANTEDRAFT_101853.
Pyridoxamine phosphate => Pyridoxal phosphate. Pyridoxamine phosphate + H2O + Oxygen <=> Pyridoxal phosphate + Ammonia + Hydrogen peroxide (R00277, EC 1.4.3.5). Catalysed by pyridoxamine 5'-phosphate oxidase: CANTEDRAFT_99913, CANTEDRAFT_127833.
Pyridoxamine <=> Pyridoxal. Pyridoxamine + H2O + Oxygen <=> Pyridoxal + Ammonia + Hydrogen peroxide (R01710, EC 1.4.3.5). Catalysed by pyridoxamine 5'-phosphate oxidase: CANTEDRAFT_99913, CANTEDRAFT_127833.
Pyridoxamine => Pyridoxamine phosphate. ATP + Pyridoxamine <=> ADP + Pyridoxamine phosphate (R02493, EC 2.7.1.35). Catalysed by pyridoxine kinase: CANTEDRAFT_115703, CANTEDRAFT_101853.

[Compounds on the reference map, across all species]
Pyridoxal phosphate; L-Glutamine; D-Ribose 5-phosphate; D-Glyceraldehyde 3-phosphate; Succinate semialdehyde; Pyridoxal; Glycolaldehyde; D-Erythrose 4-phosphate; Pyridoxine; Pyridoxamine; Pyridoxine phosphate; Pyridoxamine phosphate; 4-Pyridoxate; 4-Pyridoxolactone; 2-(Acetamidomethylene)succinate; 3-Hydroxy-2-methylpyridine-5-carboxylate; 4-Phospho-D-erythronate; 2-(Hydroxymethyl)-4-oxobutanoate; 3-Hydroxy-2-methylpyridine-4,5-dicarboxylate; 2-(Hydroxymethyl)-3-(acetamidomethylene)succinate; 3-Hydroxy-4-hydroxymethyl-2-methylpyridine-5-carboxylate; 2-Methyl-3-hydroxy-5-formylpyridine-4-carboxylate; Isopyridoxal; 5-Pyridoxolactone; 2-Oxo-3-hydroxy-4-phosphobutanoate; O-Phospho-4-hydroxy-L-threonine; 4-Hydroxy-L-threonine; 2-Amino-3-oxo-4-phosphonooxybutyrate; 3-Amino-2-oxopropyl phosphate

[Related pathways]
Glycolysis / Gluconeogenesis; Pentose phosphate pathway; Glyoxylate and dicarboxylate metabolism; Butanoate metabolism; Thiamine metabolism
